TRNA-queuosine biosynthesis in Colwellia ponticola

Class: tRNA modification. Proteins placed by automatic annotation (unreviewed entries).

Member: preQ1 synthase (EC 1.7.1.13). Genes: queF (FCS21_13850, A0A8H2JLF9)
  7-aminomethyl-7-carbaguanine + 2 NADP(+) = 7-cyano-7-carbaguanine + 2 NADPH + 3 H(+) [RHEA:13409]
Member: tRNA-guanosine(34) preQ1 transglycosylase (EC 2.4.2.29). Genes: tgt (FCS21_06630, A0A8H2PN51)
  7-aminomethyl-7-carbaguanine + guanosine(34) in tRNA = 7-aminomethyl-7-carbaguanosine(34) in tRNA + guanine [RHEA:24104]
Member: S-adenosylmethionine:tRNA ribosyltransferase-isomerase (EC 2.4.99.17). Genes: queA (FCS21_06635, A0A8H2PMF2)
  7-aminomethyl-7-carbaguanosine(34) in tRNA + S-adenosyl-L-methionine = epoxyqueuosine(34) in tRNA + adenine + L-methionine + 2 H(+) [RHEA:32155]
Member: epoxyqueuosine reductase (EC 1.17.99.6). Genes: queG (FCS21_07285, A0A8H2PM43)
  epoxyqueuosine(34) in tRNA + AH2 = queuosine(34) in tRNA + A + H2O [RHEA:32159]
